Phenylalanine, tyrosine and tryptophan biosynthesis in Candidatus Lachnocurva vaginae
Subsystem of 699240.12 (emmamglass/PATHGENN), a genome-scale metabolic model of Candidatus Lachnocurva vaginae. It holds 13 reactions and 10 genes.
The model file names no subsystems; reactions are grouped by the subsystem or pathway that their identifiers have in BiGG, VMH, KEGG or MetaCyc, so a group may be only a fragment of its pathway.
Identifiers like hsd:SD1D_1159 are KEGG genes, often of other species, which seem to stand in for this genome's matching genes.

1. 3-Dehydroquinate-Synthase-Rxn.D, EC 4.2.3.4
   DAHP → 5-Dehydroquinate + Phosphate  (cytosol)
   Genes: hsd:SD1D_1159

2. L-quinate:NADP+ 3-oxidoreductase, EC 1.1.1.282
   Quinate + NADP ⇌ NADPH + H+ + 5-Dehydroquinate  (cytosol)
   Genes: pxv:FXF36_13400

3. L-Quinate:Nad+ 3-Oxidoreductase, EC 1.1.1.24, 1.1.1.282
   Quinate + NAD ⇌ 5-Dehydroquinate + NADH + H+  (cytosol)
   Genes: pxv:FXF36_13400

4. L-arogenate:2-oxoglutarate aminotransferase, EC 2.6.1.57, 2.6.1.78
   Oxaloacetate + Pretyrosine ⇌ L-Aspartate + Prephenate  (cytosol)
   Genes: mdv:C5Q96_00430

5. Prephenate Dehydratase, EC 4.2.1.51, 4.2.1.91
   H+ + Prephenate → H2O + CO2 + Phenylpyruvate  (cytosol)
   Genes: ipo:Ilyop_1568

6. L-Arogenate hydro-lyase (decarboxylating), EC 4.2.1.51, 4.2.1.91
   H+ + Pretyrosine → H2O + CO2 + L-Phenylalanine  (cytosol)
   Genes: ipo:Ilyop_1568

7. ANPRT, EC 2.4.2.18
   Anthranilate + PRPP → N-5-phosphoribosyl-anthranilate + PPi + H+  (cytosol)
   Genes: daa:AKL17_1428

8. ATP:shikimate 3-phosphotransferase, EC 2.7.1.71
   Shikimate + ATP ⇌ ADP + H+ + 3-phosphoshikimate  (cytosol)
   Genes: sul:SYO3AOP1_0528

9. 3-Phosphoshikimate 1-Carboxyvinyltransferase, EC 2.5.1.19
   3-phosphoshikimate + Phosphoenolpyruvate → Phosphate + 5-O--1-Carboxyvinyl-3-phosphoshikimate  (cytosol)
   Genes: bhan:CGC63_06335

10. Chorismate Synthase, EC 4.2.3.5
   5-O--1-Carboxyvinyl-3-phosphoshikimate → Phosphate + Chorismate  (cytosol)
   Genes: hsd:SD1D_0714

11. Chorismate Mutase, EC 5.4.99.5
   Chorismate → Prephenate  (cytosol)
   Genes: med:MELS_1601 or jar:G7057_06415

12. shikimate:NAD+ 3-oxidoreductase, EC 1.1.1.-, 1.1.1.282
   NAD + Shikimate ⇌ 3-Dehydroshikimate + NADH + H+  (cytosol)
   Genes: pxv:FXF36_13400

13. Shikimate 5-Dehydrogenase, EC 1.1.1.25, 1.1.1.282
   NADP + Shikimate ⇌ NADPH + H+ + 3-Dehydroshikimate  (cytosol)
   Genes: pxv:FXF36_13400